One subsystem of EMBL GEMs Tepidimonas taiwanensis VT154 175, a genome-scale metabolic model of Tepidimonas taiwanensis VT154 175: 3 reactions and 2 genes.
The model file names no subsystems; reactions are grouped by the subsystem or pathway that their identifiers have in BiGG, VMH, KEGG or MetaCyc, so a group may be only a fragment of its pathway.

- Allantoin + H2O -> Allantoate + H+ in the cytosol. Allantoinase (EC 3.5.2.5), encoded by WP_043701985.1.
- CO2 + 5,10-Methylenetetrahydrofolate + NADH + Ammonium -> Glycine + NAD+ + 5,6,7,8-Tetrahydrofolate in the cytosol. GLYCL 2 (EC 2.1.2.10), encoded by WP_043702234.1.
- 2 H+ + H2O + (-)-Ureidoglycolate -> CO2 + Glyoxylate + 2 Ammonium in the cytosol. Ureidoglycolate hydrolase (EC 3.5.3.19), no gene assigned.

Subsystem: Nitrogen metabolism